# DNA replication - Lactobacillus taiwanensis
KEGG pathway lta03030
Organism: Lactobacillus taiwanensis (Prokaryotes > Bacteria > Bacilli > Lactobacillus)
Projected from a reference pathway through KEGG orthologs, so not all of it need apply to this organism.
Class: Genetic Information Processing > Replication and repair

Genes
  H1A07_06485: 3'-5' exonuclease [K02342; EC 2.7.7.7]
  H1A07_08015: 3'-5' exonuclease [K02342; EC 2.7.7.7]
  H1A07_05230: DNA polymerase III subunit alpha [K02337; EC 2.7.7.7]
  H1A07_03700: PolC-type DNA polymerase III [K03763; EC 2.7.7.7]
  dnaX (H1A07_02050): DNA polymerase III subunit gamma/tau [K02343; EC 2.7.7.7]
  H1A07_02080: DNA polymerase III subunit delta [K02341; EC 2.7.7.7]
  holA (H1A07_05625): DNA polymerase III subunit delta [K02340; EC 2.7.7.7]
  dnaN (H1A07_00010): DNA polymerase III subunit beta [K02338; EC 2.7.7.7]
  dnaB (H1A07_00065): replicative DNA helicase [K02314; EC 5.6.2.3]
  H1A07_04045: DNA primase [K02316; EC 2.7.7.101]
  ssb (H1A07_00040): single-stranded DNA-binding protein [K03111]
  ssb (H1A07_09470): single-stranded DNA-binding protein [K03111]
  H1A07_09965: single-stranded DNA-binding protein [K03111]
  H1A07_00505: viroplasmin family protein [K03469; EC 3.1.26.4]
  H1A07_05050: ribonuclease HII [K03470; EC 3.1.26.4]
  polA (H1A07_07120): DNA polymerase I [K02335; EC 2.7.7.7]
  ligA (H1A07_07330): NAD-dependent DNA ligase LigA [K01972; EC 6.5.1.2]
